Organism: Pisum sativum
Source: MapMan bin assignment (PLAZA 5.0)

Component PEAPOD (1):
Psat6g204360

Component (1):
Psat4g037120

MapMan bin: RNA biosynthesis > transcriptional regulation > transcriptional repression > PPD-KIX repressor complex
Identifier: 15.5.51.7
Parent bin: RNA biosynthesis > transcriptional regulation > transcriptional repression
Child terms with annotated genes: RNA biosynthesis > transcriptional regulation > transcriptional repression > PPD-KIX repressor complex > component PEAPOD (1); RNA biosynthesis > transcriptional regulation > transcriptional repression > PPD-KIX repressor complex > component KIX (1)
